A KEGG organism pathway
Organism: Streptomyces laurentii (Prokaryotes > Bacteria > Actinomycetota > Streptomyces)
Genes are placed on KEGG's reference pathway by orthology. The organism may not use every step.

Interactions and regulation (reference wiring, genes placed by orthology):
  Key: -> activation, -| inhibition, => induced expression, =| repressed expression, --- binding, -+- dissociation, ..> indirect effect, -/- lost interaction, ... state change.
  SLA_6761 [penP]/SLA_7501 [penP] -| beta-Lactam antibiotics
  beta-Lactam antibiotics -| SLA_4892 [mrcA]; SLA_2282 [mrdA]; SLA_1680 [ftsI]
  beta-Lactam antibiotics -> SLA_4936 [oppA] group (SLA_4936 [oppA], SLA_4941 [oppA], SLA_4937 [oppB], SLA_4942 [oppB], SLA_4938 [oppC], SLA_4943 [oppC], SLA_4939 [oppD], SLA_4944 [oppD], SLA_4940 [oppF], SLA_4945 [oppF]) (indirect effect)
  SLA_4936 [oppA] group -> SLA_2509 [nagZ]/SLA_5072 [nagZ] (indirect effect)

Genes:
  SLA_2509: beta-N-acetylglucosaminidase [K01207; EC 3.2.1.52]
  SLA_5072: sugar hydrolase [K01207; EC 3.2.1.52]
  SLA_1680: cell division protein ftsI [K03587; EC 3.4.16.4]
  SLA_4892: multimodular transpeptidase-transglycosylase [K05366; EC 2.4.99.28, 3.4.16.4]
  SLA_2282: penicillin-binding protein [K05515; EC 3.4.16.4]
  SLA_4940: peptide ABC transporter ATPase [K10823]
  SLA_4945: peptide ABC transporter ATPase [K10823]
  SLA_4936: dipeptide-binding ABC transporter, periplasmic substrate-binding component [K15580]
  SLA_4941: oligopeptide ABC transporter substrate-binding protein [K15580]
  SLA_4937: dipeptide transport system permease protein dppB [K15581]
  SLA_4942: oligopeptide ABC transporter substrate-binding protein [K15581]
  SLA_4938: dipeptide transport system permease protein dppC [K15582]
  SLA_4943: oligopeptide transport system permease protein oppC [K15582]
  SLA_4939: oligopeptide transport ATP-binding protein oppD [K15583]
  SLA_4944: peptide ABC transporter ATPase [K15583]
  SLA_6761: beta-lactamase [K17836; EC 3.5.2.6]
  SLA_7501: beta-lactamase [K17836; EC 3.5.2.6]

This pathway is beta-Lactam resistance - Streptomyces laurentii.
KEGG pathway slau01501
Class: Human Diseases > Drug resistance: antimicrobial
